Organism: [Emmonsia] crescens. Proteins placed by automatic annotation (unreviewed entries).

Sub-pathway: acetoacetyl-CoA from succinyl-CoA
Step 1 of 1: 3-oxoacid CoA-transferase (EC 2.8.3.5). Genes: GX50_08513 (A0A2B7Z6G1)
  a 3-oxo acid + succinyl-CoA = a 3-oxoacyl-CoA + succinate [RHEA:24564]

Pathway: succinyl-CoA degradation (ketone metabolism) in [Emmonsia] crescens.
